Cytoskeleton organisation > microtubular network > Kinesin microtubule-based motor protein activities > motor protein (Kinesin-1)
Cucumis sativus L., MapMan bin assignment (PLAZA 5.0)

Identifier: 20.1.3.1
Parent bin: Cytoskeleton organisation > microtubular network > Kinesin microtubule-based motor protein activities

Genes assigned to this bin (1):
- CsaV3_1G045180
